One subsystem of EMBL GEMs Deinococcus marmoris DSM 12784, a genome-scale metabolic model of Deinococcus marmoris DSM 12784: 12 reactions and 3 genes.
The model file names no subsystems; reactions are grouped by the subsystem or pathway that their identifiers have in BiGG, VMH, KEGG or MetaCyc, so a group may be only a fragment of its pathway.

reaction | equation | compartment | EC | gene rule | PMID
FASm220 | 3 H+ + (S)-Methylmalonyl-CoA + 2 NADPH + Arachidic acid → CO2 + CoA + H2O + 2 NADP+ + Methyl behenic acid | cytosol | - | WP_029482506.1 | -
FASm240 | 3 H+ + (S)-Methylmalonyl-CoA + 2 NADPH + Methyl behenic acid → CO2 + CoA + H2O + 2 NADP+ + Dimethyl lignoceric acid | cytosol | - | WP_029482506.1 | -
FASm260 | 3 H+ + (S)-Methylmalonyl-CoA + 2 NADPH + Dimethyl lignoceric acid → CO2 + CoA + H2O + 2 NADP+ + Tri-methyl hexacosanoate | cytosol | - | WP_029482506.1 | -
FASm280 | 3 H+ + (S)-Methylmalonyl-CoA + 2 NADPH + Tri-methyl hexacosanoate → CO2 + CoA + H2O + 2 NADP+ + Tetra-methyl octacosanoate | cytosol | - | WP_029482506.1 | -
PDIMAS | 2 H+ + 2 Tetra-methyl octacosanoate + Phthiocerol A → 2 H2O + Phthiocerol dimycocerosate A (Mtb) | cytosol | - | - | -
ARACHTA | Acyl carrier protein + Arachidyl coenzyme A ⇌ CoA + Eicosanoyl-ACP (n-C20:0) | cytosol | - | - | -
PREPTHS | 14 H+ + 2 Malonyl-CoA + 2 (S)-Methylmalonyl-CoA + 10 NADPH + Eicosanoyl-ACP (n-C20:0) → 2 CO2 + 4 CoA + 5 H2O + 10 NADP+ + Phthiocerol precursor bound ACP | cytosol | - | - | -
PREPHACPH | H2O + Phthiocerol precursor bound ACP → Acyl carrier protein + H+ + Phthiocerol precursor | cytosol | - | WP_029480705.1 | -
PREPTTA | Acyl carrier protein + Phthiocerol precursor bound coenzyme A ⇌ CoA + Phthiocerol precursor bound ACP | cytosol | - | - | -
FACOALPREPH | ATP + CoA + Phthiocerol precursor → AMP + Diphosphate + Phthiocerol precursor bound coenzyme A | cytosol | - | WP_081846184.1 | -
PHTHDLS | H+ + Phthiocerol precursor → CO2 + Phthiodolone | cytosol | - | - | -
PHTHS | S-Adenosyl-L-methionine + NADPH + Phthiodolone → S-Adenosyl-L-homocysteine + NADP+ + Phthiocerol A | cytosol | - | - | -

Genes: WP_081846184.1, WP_029482506.1, WP_029480705.1

Subsystem: Membrane Metabolism